A KEGG organism pathway
Organism: Kwoniella botswanensis (Eukaryotes > Fungi > Basidiomycetes > Tremellomycetes)
Derived from the reference map by orthology, which does not show that the pathway is active here.
Only part of this genome's gene assignments is listed here.

[Reaction sequence 1 (genes listed for only part of it)]
Step 1: L-Leucine <=> 4-Methyl-2-oxopentanoate. L-Leucine + 2-Oxoglutarate <=> 4-Methyl-2-oxopentanoate + L-Glutamate (R01090, EC 2.6.1.42). Catalysed by branched-chain amino acid aminotransferase: L199_003588 (90014572).
Step 2: 4-Methyl-2-oxopentanoate + Enzyme N6-(lipoyl)lysine => [Dihydrolipoyllysine-residue (2-methylpropanoyl)transferase] S-(3-methylbutanoyl)dihydrolipoyllysine. 4-Methyl-2-oxopentanoate + Thiamin diphosphate <=> 3-Methyl-1-hydroxybutyl-ThPP + CO2 (R07601, EC 1.2.4.4). Catalysed by 2-oxoisovalerate dehydrogenase E1 component subunit alpha: L199_004323 (90015307). Then: 3-Methyl-1-hydroxybutyl-ThPP + Enzyme N6-(lipoyl)lysine <=> [Dihydrolipoyllysine-residue (2-methylpropanoyl)transferase] S-(3-methylbutanoyl)dihydrolipoyllysine + Thiamin diphosphate (R07602, EC 1.2.4.4). Catalysed by 2-oxoisovalerate dehydrogenase E1 component subunit alpha: L199_004323.
Step 3: [Dihydrolipoyllysine-residue (2-methylpropanoyl)transferase] S-(3-methylbutanoyl)dihydrolipoyllysine => 3-Methylbutanoyl-CoA + Enzyme N6-(dihydrolipoyl)lysine. Reaction R04097.
Step 4: Enzyme N6-(dihydrolipoyl)lysine => Enzyme N6-(lipoyl)lysine. Enzyme N6-(dihydrolipoyl)lysine + NAD+ <=> Enzyme N6-(lipoyl)lysine + NADH + H+ (R07618, EC 1.8.1.4). Catalysed by dihydrolipoyl dehydrogenase: L199_007211 (90018195).
Step 5: From the product of step 3: 3-Methylbutanoyl-CoA => 3-Methylcrotonyl-CoA. 3-Methylbutanoyl-CoA + FAD <=> 3-Methylcrotonyl-CoA + FADH2 (R04095, EC 1.3.8.7). Catalysed by acyl-CoA dehydrogenase: L199_000762 (90011749).
Step 6: 3-Methylcrotonyl-CoA => 3-Methylglutaconyl-CoA. Reaction R04138.
Step 7: 3-Methylglutaconyl-CoA <=> (S)-3-Hydroxy-3-methylglutaryl-CoA. (S)-3-Hydroxy-3-methylglutaryl-CoA <=> 3-Methylglutaconyl-CoA + H2O (R02085, EC 4.2.1.18). Catalysed by methylglutaconyl-CoA hydratase: L199_005808 (90016792).
Step 8: (S)-3-Hydroxy-3-methylglutaryl-CoA => Acetoacetate. Reaction R01360.

[Further reactions]
* 3-Methyl-2-oxobutanoic acid + Thiamin diphosphate => 2-Methyl-1-hydroxypropyl-ThPP. 3-Methyl-2-oxobutanoic acid + Thiamin diphosphate <=> 2-Methyl-1-hydroxypropyl-ThPP + CO2 (R07599, EC 1.2.4.4). Catalysed by 2-oxoisovalerate dehydrogenase E1 component subunit alpha: L199_004323.
* 2-Methyl-1-hydroxypropyl-ThPP + Enzyme N6-(lipoyl)lysine <=> [Dihydrolipoyllysine-residue (2-methylpropanoyl)transferase] S-(2-methylpropanoyl)dihydrolipoyllysine + Thiamin diphosphate (R07600, EC 1.2.4.4). Catalysed by 2-oxoisovalerate dehydrogenase E1 component subunit alpha: L199_004323.
* (S)-3-Methyl-2-oxopentanoic acid + Thiamin diphosphate => 2-Methyl-1-hydroxybutyl-ThPP. (S)-3-Methyl-2-oxopentanoic acid + Thiamin diphosphate <=> 2-Methyl-1-hydroxybutyl-ThPP + CO2 (R07603, EC 1.2.4.4). Catalysed by 2-oxoisovalerate dehydrogenase E1 component subunit alpha: L199_004323.
* Enzyme N6-(lipoyl)lysine + 2-Methyl-1-hydroxybutyl-ThPP => [Dihydrolipoyllysine-residue (2-methylpropanoyl)transferase] S-(2-methylbutanoyl)dihydrolipoyllysine + Thiamin diphosphate. 2-Methyl-1-hydroxybutyl-ThPP + Enzyme N6-(lipoyl)lysine <=> [Dihydrolipoyllysine-residue (2-methylpropanoyl)transferase] S-(2-methylbutanoyl)dihydrolipoyllysine + Thiamin diphosphate (R07604, EC 1.2.4.4). Catalysed by 2-oxoisovalerate dehydrogenase E1 component subunit alpha: L199_004323.
* (S)-2-Methylbutanoyl-CoA => 2-Methylbut-2-enoyl-CoA. (S)-2-Methylbutanoyl-CoA + Acceptor <=> 2-Methylbut-2-enoyl-CoA + Reduced acceptor (R03172, EC 1.3.8.5, 1.3.8.7). Catalysed by acyl-CoA dehydrogenase: L199_000762; short-chain 2-methylacyl-CoA dehydrogenase: L199_003755 (90014739).
* (2S,3S)-3-Hydroxy-2-methylbutanoyl-CoA <=> 2-Methylacetoacetyl-CoA. (2S,3S)-3-Hydroxy-2-methylbutanoyl-CoA + NAD+ <=> 2-Methylacetoacetyl-CoA + NADH + H+ (R04203, EC 1.1.1.35). Catalysed by 3-hydroxyacyl-CoA dehydrogenase: L199_005139 (90016123).
* 2-Methylacetoacetyl-CoA => Propanoyl-CoA + Acetyl-CoA. Propanoyl-CoA + Acetyl-CoA <=> CoA + 2-Methylacetoacetyl-CoA (R00927, EC 2.3.1.16). Catalysed by acetyl-CoA acyltransferase 2: L199_002439 (90013426); acetyl-CoA acyltransferase 1: L199_002491 (90013478).
* Acetyl-CoA <=> Acetoacetyl-CoA. 2 Acetyl-CoA <=> CoA + Acetoacetyl-CoA (R00238, EC 2.3.1.16). Catalysed by acetyl-CoA acyltransferase 2: L199_002439; acetyl-CoA acyltransferase 1: L199_002491.
* Acetyl-CoA + Acetoacetyl-CoA => (S)-3-Hydroxy-3-methylglutaryl-CoA. (S)-3-Hydroxy-3-methylglutaryl-CoA + CoA <=> Acetyl-CoA + H2O + Acetoacetyl-CoA (R01978, EC 2.3.3.10). Catalysed by hydroxymethylglutaryl-CoA synthase: L199_007909 (90018893).
* 2-Methylpropanoyl-CoA => 2-Methylprop-2-enoyl-CoA. 2-Methylpropanoyl-CoA + Acceptor <=> 2-Methylprop-2-enoyl-CoA + Reduced acceptor (R02661, EC 1.3.8.5, 1.3.8.7). Catalysed by acyl-CoA dehydrogenase: L199_000762; short-chain 2-methylacyl-CoA dehydrogenase: L199_003755.
* (S)-3-Hydroxyisobutyryl-CoA => (S)-3-Hydroxyisobutyrate. (S)-3-Hydroxyisobutyryl-CoA + H2O <=> CoA + (S)-3-Hydroxyisobutyrate (R05064, EC 3.1.2.4). Catalysed by 3-hydroxyisobutyryl-CoA hydrolase: L199_005826 (90016810).
* Acetoacetate <=> Acetoacetyl-CoA. Succinyl-CoA + Acetoacetate <=> Succinate + Acetoacetyl-CoA (R00410, EC 2.8.3.5). Catalysed by 3-oxoacid CoA-transferase: L199_005093 (90016077).
* L-Valine <=> 3-Methyl-2-oxobutanoic acid. L-Valine + 2-Oxoglutarate <=> 3-Methyl-2-oxobutanoic acid + L-Glutamate (R01214, EC 2.6.1.42). Catalysed by branched-chain amino acid aminotransferase: L199_003588.
* 2-Methyl-3-oxopropanoate => Propanoyl-CoA. 2-Methyl-3-oxopropanoate + CoA + NAD+ <=> Propanoyl-CoA + CO2 + NADH + H+ (R00922, EC 1.2.1.27). Catalysed by malonate-semialdehyde dehydrogenase (acetylating) / methylmalonate-semialdehyde dehydrogenase: L199_005084 (90016068).
* L-Isoleucine <=> (S)-3-Methyl-2-oxopentanoic acid. L-Isoleucine + 2-Oxoglutarate <=> (S)-3-Methyl-2-oxopentanoic acid + L-Glutamate (R02199, EC 2.6.1.42). Catalysed by branched-chain amino acid aminotransferase: L199_003588.
* L-3-Aminoisobutanoate <=> (S)-Methylmalonate semialdehyde. L-3-Aminoisobutanoate + 2-Oxoglutarate <=> (S)-Methylmalonate semialdehyde + L-Glutamate (R04188, EC 2.6.1.22). Catalysed by 4-aminobutyrate aminotransferase / (S)-3-amino-2-methylpropionate transaminase: L199_004527 (90015511).

Name of this pathway: Valine, leucine and isoleucine degradation - Kwoniella botswanensis
KEGG pathway kbo00280
Class: Metabolism > Amino acid metabolism
